A KEGG organism pathway
Organism: Pelagerythrobacter marensis (Prokaryotes > Bacteria > Alphaproteobacteria > Pelagerythrobacter)
The steps and any description are KEGG's general ones. This genome's genes are matched to them by orthology.

[Reaction sequence 1]
1. L-Serine <=> O-Acetyl-L-serine. L-Serine + Acetyl-CoA <=> O-Acetyl-L-serine + CoA (R00586, EC 2.3.1.30). Catalysed by serine O-acetyltransferase: AM2010_1513.
2. O-Acetyl-L-serine + Hydrogen sulfide => L-Cysteine. O-Acetyl-L-serine + Hydrogen sulfide <=> L-Cysteine + Acetate (R00897, EC 2.5.1.47). Catalysed by cysteine synthase: AM2010_874, AM2010_426.

[Reaction sequence 2 (genes listed for only part of it)]
1. L-Aspartate => 4-Phospho-L-aspartate. ATP + L-Aspartate <=> ADP + 4-Phospho-L-aspartate (R00480, EC 2.7.2.4). Catalysed by aspartate kinase: AM2010_1962.
2. 4-Phospho-L-aspartate => L-Aspartate 4-semialdehyde. L-Aspartate 4-semialdehyde + Orthophosphate + NADP+ <=> 4-Phospho-L-aspartate + NADPH + H+ (R02291, EC 1.2.1.11). Catalysed by aspartate-semialdehyde dehydrogenase: AM2010_644.
3. L-Aspartate 4-semialdehyde <=> L-Homoserine. L-Homoserine + NAD+ <=> L-Aspartate 4-semialdehyde + NADH + H+ (R01773, EC 1.1.1.3). Catalysed by homoserine dehydrogenase: AM2010_2100. Alternatively: L-Homoserine + NADP+ <=> L-Aspartate 4-semialdehyde + NADPH + H+ (R01775, EC 1.1.1.3). Catalysed by homoserine dehydrogenase: AM2010_2100.
4. L-Homoserine <=> O-Succinyl-L-homoserine. Succinyl-CoA + L-Homoserine <=> CoA + O-Succinyl-L-homoserine (R01777, EC 2.3.1.46). Catalysed by homoserine O-acetyltransferase/O-succinyltransferase: AM2010_2591.
5. O-Succinyl-L-homoserine => L-Cystathionine. Reaction R03260. No gene is listed for this step.
6. From the product of step 3: L-Homoserine => O-Phospho-L-homoserine. Reaction R01771. No gene is listed for this step.
7. O-Phospho-L-homoserine => L-Cystathionine. Reaction R13363. No gene is listed for this step.
8. L-Cystathionine => L-Homocysteine. L-Cystathionine + H2O <=> L-Homocysteine + Ammonia + Pyruvate (R01286, EC 4.4.1.13). Catalysed by cysteine-S-conjugate beta-lyase: AM2010_458.
9. L-Homocysteine => L-Methionine. 5-Methyltetrahydrofolate + L-Homocysteine <=> Tetrahydrofolate + L-Methionine (R00946, EC 2.1.1.13). Catalysed by 5-methyltetrahydrofolate--homocysteine methyltransferase: AM2010_2548, AM2010_2550. Alternatively: 5-Methyltetrahydropteroyltri-L-glutamate + L-Homocysteine <=> Tetrahydropteroyltri-L-glutamate + L-Methionine (R04405, EC 2.1.1.14). Catalysed by 5-methyltetrahydropteroyltriglutamate--homocysteine methyltransferase: AM2010_1089.

[Reaction sequence 3 (genes listed for only part of it)]
1. L-Methionine => S-Adenosyl-L-methionine. Orthophosphate + Diphosphate + S-Adenosyl-L-methionine <=> ATP + L-Methionine + H2O (R00177, EC 2.5.1.6). Catalysed by S-adenosylmethionine synthetase: AM2010_2003.
2. S-Adenosyl-L-methionine => S-Adenosyl-L-homocysteine. S-Adenosyl-L-methionine + DNA cytosine <=> S-Adenosyl-L-homocysteine + 5-Methylcytosine in DNA (R04858, EC 2.1.1.37). Catalysed by DNA (cytosine-5)-methyltransferase 1: AM2010_1420.
3. S-Adenosyl-L-homocysteine => L-Homocysteine. S-Adenosyl-L-homocysteine + H2O <=> Adenosine + L-Homocysteine (R00192, EC 3.13.2.1). Catalysed by adenosylhomocysteinase: AM2010_1081.
4. L-Serine + L-Homocysteine => L-Cystathionine. Reaction R01290. No gene is listed for this step.

[Further reactions]
  5'-Methylthioadenosine => S-Methyl-5-thio-D-ribose 1-phosphate. 5'-Methylthioadenosine + Orthophosphate <=> Adenine + S-Methyl-5-thio-D-ribose 1-phosphate (R01402, EC 2.4.2.28). Catalysed by purine-nucleoside/S-methyl-5'-thioadenosine phosphorylase / adenosine deaminase: AM2010_2128.
  4-Methylthio-2-oxobutanoic acid => L-Methionine. 4-Methylthio-2-oxobutanoic acid + L-Glutamate <=> L-Methionine + 2-Oxoglutarate (R07396, EC 2.6.1.57). Catalysed by aromatic-amino-acid transaminase: AM2010_1845.
  L-Methionine => Methanethiol. L-Methionine + H2O <=> Methanethiol + Ammonia + 2-Oxobutanoate (R00654, EC 4.4.1.11). Catalysed by methionine-gamma-lyase: AM2010_1719.
  Methanethiol => L-Methionine. O-Acetyl-L-homoserine + Methanethiol <=> L-Methionine + Acetate (R00651, EC 2.5.1.49). Catalysed by O-acetylhomoserine (thiol)-lyase: AM2010_1003.
  L-Homoserine => O-Acetyl-L-homoserine. Acetyl-CoA + L-Homoserine <=> CoA + O-Acetyl-L-homoserine (R01776, EC 2.3.1.31). Catalysed by homoserine O-acetyltransferase/O-succinyltransferase: AM2010_2591.
  O-Acetyl-L-homoserine => L-Homocysteine. O-Acetyl-L-homoserine + Hydrogen sulfide <=> L-Homocysteine + Acetate (R01287, EC 2.5.1.49). Catalysed by O-acetylhomoserine (thiol)-lyase: AM2010_1003.
  O-Acetyl-L-homoserine => L-Homocysteine. O-Acetyl-L-homoserine + Thiosulfate + Thioredoxin + H+ <=> L-Homocysteine + Sulfite + Thioredoxin disulfide + Acetate (R02026). Catalysed by O-acetylhomoserine (thiol)-lyase: AM2010_1003.
  2-Oxobutanoate <=> (S)-2-Aminobutanoate. (S)-2-Aminobutanoate + 2-Oxoglutarate <=> 2-Oxobutanoate + L-Glutamate (R10991, EC 2.6.1.42). Catalysed by branched-chain amino acid aminotransferase: AM2010_479.
  (S)-2-Aminobutanoate => gamma-L-Glutamyl-L-2-aminobutyrate. ATP + L-Glutamate + (S)-2-Aminobutanoate <=> ADP + Orthophosphate + gamma-L-Glutamyl-L-2-aminobutyrate (R10993, EC 6.3.2.2). Catalysed by glutamate---cysteine ligase: AM2010_606.
  gamma-L-Glutamyl-L-2-aminobutyrate => Ophthalmate. ATP + gamma-L-Glutamyl-L-2-aminobutyrate + Glycine <=> ADP + Orthophosphate + Ophthalmate (R10994, EC 6.3.2.3). Catalysed by glutathione synthase: AM2010_894.
  O-Succinyl-L-homoserine => L-Homocysteine. O-Succinyl-L-homoserine + Hydrogen sulfide <=> L-Homocysteine + Succinate (R01288, EC 2.5.1.-). Catalysed by O-succinylhomoserine sulfhydrylase: AM2010_489.
  L-Cysteine <=> Pyruvate. L-Cysteine + H2O <=> Hydrogen sulfide + Pyruvate + Ammonia (R00782, EC 4.4.1.13). Catalysed by cysteine-S-conjugate beta-lyase: AM2010_458.
  3-Sulfino-L-alanine => 3-Sulfinylpyruvate. 3-Sulfino-L-alanine + 2-Oxoglutarate <=> 3-Sulfinylpyruvate + L-Glutamate (R02619, EC 2.6.1.1). Catalysed by aspartate aminotransferase: AM2010_2431.
  Mercaptopyruvate => Pyruvate. Mercaptopyruvate + Thioredoxin <=> Hydrogen sulfide + Pyruvate + Thioredoxin disulfide (R03105, EC 2.8.1.2). Catalysed by thiosulfate/3-mercaptopyruvate sulfurtransferase: AM2010_459.
  L-Cysteine <=> Mercaptopyruvate. L-Cysteine + 2-Oxoglutarate <=> Mercaptopyruvate + Glutamate (R00896, EC 2.6.1.1). Catalysed by aspartate aminotransferase: AM2010_2431.
  L-Cysteate <=> 3-Sulfopyruvate. L-Cysteate + 2-Oxoglutarate <=> 3-Sulfopyruvate + L-Glutamate (R02433, EC 2.6.1.1). Catalysed by aspartate aminotransferase: AM2010_2431.
  L-Cystine => Thiocysteine. L-Cystine + H2O <=> Pyruvate + Ammonia + Thiocysteine (R02408, EC 4.4.1.13). Catalysed by cysteine-S-conjugate beta-lyase: AM2010_458.
  L-Serine => Dehydroalanine. L-Serine <=> Dehydroalanine + H2O (R00590, EC 4.3.1.17). Catalysed by L-serine dehydratase: AM2010_2499.
  O-Phospho-L-serine <=> 3-Phosphonooxypyruvate. O-Phospho-L-serine + 2-Oxoglutarate <=> 3-Phosphonooxypyruvate + L-Glutamate (R04173, EC 2.6.1.52). Catalysed by phosphoserine aminotransferase: AM2010_1252.
  3-Phosphonooxypyruvate <=> 3-Phospho-D-glycerate. 3-Phospho-D-glycerate + NAD+ <=> 3-Phosphonooxypyruvate + NADH + H+ (R01513, EC 1.1.1.95). Catalysed by D-3-phosphoglycerate dehydrogenase / 2-oxoglutarate reductase: AM2010_1251.
  O-Phospho-L-serine => L-Cysteine. O-Phospho-L-serine + Hydrogen sulfide <=> L-Cysteine + Orthophosphate (R07274, EC 2.5.1.47). Catalysed by cysteine synthase: AM2010_874, AM2010_426.
  L-Methionine S-oxide => L-Methionine. L-Methionine + Thioredoxin disulfide + H2O <=> L-Methionine S-oxide + Thioredoxin (R02025, EC 1.8.4.14). Catalysed by L-methionine (R)-S-oxide reductase: AM2010_2232.
  (2R)-3-Sulfolactate <=> 3-Sulfopyruvate. (2R)-3-Sulfolactate + NAD+ <=> 3-Sulfopyruvate + NADH + H+ (R07136, EC 1.1.1.37). Catalysed by malate dehydrogenase: AM2010_541.

Name of this pathway: Cysteine and methionine metabolism - Pelagerythrobacter marensis
KEGG pathway amx00270
Class: Metabolism > Amino acid metabolism

[Modules complete in this genome]
  Cysteine biosynthesis, serine => cysteine (M00021)
